Methylglyoxal Metabolism in Lactobacillus diolivorans DSM 14421
Subsystem of EMBL GEMs Lactobacillus diolivorans DSM 14421, a genome-scale metabolic model of Lactobacillus diolivorans DSM 14421. It holds 4 reactions and 6 genes.
The model file names no subsystems; reactions are grouped by the subsystem or pathway that their identifiers have in BiGG, VMH, KEGG or MetaCyc, so a group may be only a fragment of its pathway.

- Dihydroxyacetone phosphate -> Methylglyoxal + Phosphate in the cytosol. Methylglyoxal synthase (EC 4.2.3.3), encoded by WP_057865190.1 (can also be spontaneous).
- H+ + Methylglyoxal + Nicotinamide adenine dinucleotide phosphate - reduced -> Acetol + Nicotinamide adenine dinucleotide phosphate in the cytosol. Aldose reductase (methylglyoxal) (EC 1.1.1.-), encoded by WP_057864099.1 or WP_057864996.1 or WP_057865782.1 or WP_057866311.1.
- H+ + Methylglyoxal + Nicotinamide adenine dinucleotide - reduced -> D-Lactaldehyde + Nicotinamide adenine dinucleotide in the cytosol. D-Lactaldehyde:NAD+ 1-oxidoreductase (EC 1.1.1.79), encoded by ACZYQ1_RS06685 [WP_057865170_1].
- H+ + Methylglyoxal + Nicotinamide adenine dinucleotide phosphate - reduced -> L-Lactaldehyde + Nicotinamide adenine dinucleotide phosphate in the cytosol. L-Lactaldehyde:NADP+ 1-oxidoreductase (EC 1.2.1.49), no gene assigned.